Threonine and Lysine Metabolism in Pelobacter propionicus DSM 2379
Subsystem of EMBL GEMs Pelobacter propionicus DSM 2379, a genome-scale metabolic model of Pelobacter propionicus DSM 2379. It holds 11 reactions and 11 genes.
The model file names no subsystems; reactions are grouped by the subsystem or pathway that their identifiers have in BiGG, VMH, KEGG or MetaCyc, so a group may be only a fragment of its pathway.

1. Aspartate kinase, EC 2.7.2.4
   L-Aspartate + ATP ⇌ 4-Phospho-L-aspartate + ADP  (cytosol)
   Genes: WP_011736129.1

2. Aspartate-semialdehyde dehydrogenase, EC 1.2.1.11
   L-Aspartate 4-semialdehyde + NADP+ + Phosphate ⇌ 4-Phospho-L-aspartate + H+ + NADPH  (cytosol)
   Genes: WP_011734001.1 or WP_011734002.1

3. Homoserine dehydrogenase (NADPH), EC 1.1.1.3
   L-Homoserine + NADP+ ⇌ L-Aspartate 4-semialdehyde + H+ + NADPH  (cytosol)
   Genes: WP_011735216.1

4. Dihydrodipicolinate synthase
   L-Aspartate 4-semialdehyde + Pyruvate → 2,3-Dihydrodipicolinate + H+ + 2 H2O  (cytosol)
   Genes: WP_011736894.1

5. Dihydrodipicolinate reductase (NADPH), EC 1.3.1.26
   2,3-Dihydrodipicolinate + H+ + NADPH → NADP+ + 2,3,4,5-Tetrahydrodipicolinate  (cytosol)
   Genes: WP_011736893.1 or WP_011737072.1

6. Tetrahydrodipicolinate succinylase, EC 2.3.1.117
   H2O + Succinyl-CoA + 2,3,4,5-Tetrahydrodipicolinate → CoA + N-Succinyl-2-L-amino-6-oxoheptanedioate  (cytosol)
   Genes: WP_011736702.1

7. Succinyldiaminopimelate transaminase, EC 2.6.1.17
   2-Oxoglutarate + N-Succinyl-LL-2,6-diaminoheptanedioate ⇌ L-Glutamate + N-Succinyl-2-L-amino-6-oxoheptanedioate  (cytosol)

8. Succinyl-diaminopimelate desuccinylase, EC 3.5.1.18
   H2O + N-Succinyl-LL-2,6-diaminoheptanedioate → LL-2,6-Diaminoheptanedioate + Succinate  (cytosol)

9. Diaminopimelate epimerase, EC 5.1.1.7
   LL-2,6-Diaminoheptanedioate ⇌ Meso-2,6-Diaminoheptanedioate  (cytosol)
   Genes: WP_011737223.1

10. Diaminopimelate decarboxylase, EC 4.1.1.20
   Meso-2,6-Diaminoheptanedioate + H+ → CO2 + L-Lysine  (cytosol)
   Genes: WP_011735869.1

11. Threonine synthase, EC 4.2.3.1
   H2O + O-Phospho-L-homoserine → Phosphate + L-Threonine  (cytosol)
   Genes: WP_011736257.1